L-valine biosynthesis in Paracidovorax wautersii

Class: Amino-acid biosynthesis. Proteins placed by automatic annotation (unreviewed entries).

Sub-pathway: L-valine from pyruvate
Step 1 of 4: acetolactate synthase (EC 2.2.1.6). Genes: SAMN04489711_101226 (A0A1I1ZM77), SAMN04489711_101227 (A0A1I1ZMM1)
  2 pyruvate + H(+) = (2S)-2-acetolactate + CO2 [RHEA:25249]
Step 2 of 4: ketol-acid reductoisomerase (NADP(+)) (EC 1.1.1.86); ketol-acid reductoisomerase [NAD(P)(+)] (EC 1.1.1.383). Genes: ilvC (SAMN04489711_101225, A0A1I1ZQM2)
  (2R)-2,3-dihydroxy-3-methylbutanoate + NADP(+) = (2S)-2-acetolactate + NADPH + H(+) [RHEA:22068]
  (2R,3R)-2,3-dihydroxy-3-methylpentanoate + NADP(+) = (S)-2-ethyl-2-hydroxy-3-oxobutanoate + NADPH + H(+) [RHEA:13493]
Step 3 of 4: dihydroxy-acid dehydratase (EC 4.2.1.9). Genes: ilvD (SAMN04489711_111126, A0A1I2FN75)
  (2R,3R)-2,3-dihydroxy-3-methylpentanoate = (S)-3-methyl-2-oxopentanoate + H2O [RHEA:27694]
  (2R)-2,3-dihydroxy-3-methylbutanoate = 3-methyl-2-oxobutanoate + H2O [RHEA:24809]
Step 4 of 4: branched-chain-amino-acid transaminase (EC 2.6.1.42). Genes: ilvE (SAMN04489711_102384, A0A1I2B2R6)
  L-isoleucine + 2-oxoglutarate = (S)-3-methyl-2-oxopentanoate + L-glutamate [RHEA:24801]
  L-valine + 2-oxoglutarate = 3-methyl-2-oxobutanoate + L-glutamate [RHEA:24813]
  L-leucine + 2-oxoglutarate = 4-methyl-2-oxopentanoate + L-glutamate [RHEA:18321]
